UMP biosynthesis via de novo pathway in Calyptomena viridis

Class: Pyrimidine metabolism. Proteins placed by automatic annotation (unreviewed entries).

Sub-pathway: orotate from (S)-dihydroorotate (quinone route)
Step 1 of 1: dihydroorotate dehydrogenase (quinone) (EC 1.3.5.2). Genes: Dhodh (CALVIR_R00949, A0A851CEX0)
  (S)-dihydroorotate + a quinone = orotate + a quinol [RHEA:30187]

Sub-pathway: UMP from orotate
Step 2 of 2: orotidine-5'-phosphate decarboxylase (EC 4.1.1.23); orotate phosphoribosyltransferase (EC 2.4.2.10). Genes: Umps (CALVIR_R02378, A0A851C5Z5)
  orotidine 5'-phosphate + H(+) = UMP + CO2 [RHEA:11596]
  orotidine 5'-phosphate + diphosphate = orotate + 5-phospho-alpha-D-ribose 1-diphosphate [RHEA:10380]
